A KEGG organism pathway
Organism: Seriola dumerili (greater amberjack) (Eukaryotes > Animals > Fishes > other Teleostei)
The steps and any description are KEGG's general ones. This genome's genes are matched to them by orthology.

## Interactions and regulation (reference wiring, genes placed by orthology)
- tnfa/tnfb activates tnfrsf1a and tnfrsf1b.
- tnfrsf1a activates tradd.
- tradd activates traf2b/traf2a/111217845 [TRAF2].
- traf2b/traf2a/111217845 [TRAF2] indirectly activates mtor, mapk8b group (mapk8b, mapk9, mapk10, mapk8a) and ikbkb group (ikbkb, ikbkg, 111220255 [IKBKA], 111234378 [IKBKA]).
- mtor inhibits irs2b group (irs2b, si:ch73-335l21.1, 111222710 [IRS2], 111233462 [IRS2]).
- ikbkb group activates nfkbiab/nfkbie/111238330 [NFKBIA] by phosphorylation.
- ikbkb group inhibits irs2b group by phosphorylation.
- mapk8b group inhibits irs2b group by phosphorylation.
- tnfrsf1b activates traf2b/traf2a/111217845 [TRAF2].
- nfkb1/rela dissociates from nfkbiab/nfkbie/111238330 [NFKBIA].
- nfkb1/rela induces expression of socs3b/socs3a.
- socs3b/socs3a inhibits irs2b group, lepr and jak2/jak2b.
- lepr activates jak2/jak2b.
- lepr indirectly activates pparaa/pparab and stk11.
- jak2/jak2b activates stat3 and ptpn11a/ptpn11b by phosphorylation.
- stat3 induces expression of socs3b/socs3a, 111230638 [POMC]/111240052 [POMC]/111238516 [POMC] and cpt1ab group (cpt1ab, cpt1b, cpt1a2b, 111219542 [CPT1A]).
- stat3 represses expression of ppargc1a, asip2b and npy/111236775 [NPY].
- cpt1ab group is linked to acsl5 group (acsl5, acsl4a, acsl2, acsl3a, acsl3b, acsl6, acsl1a, acsbg2, acsbg1, 111226578 [ACSL], 111236483 [ACSBG]) via Acyl-CoA.
- acsl5 group is linked to Fatty acid (relation type not given).
- pparaa/pparab induces expression of cpt1ab group.
- pparaa/pparab is linked to Long-chain fatty acid (relation type not given).
- stk11 activates prkaa1 group (prkaa1, prkaa2, prkab1b, prkab1a, prkab2, prkag3b, prkag1, prkag3a, 111236884 [PRKAG], 111238978 [PRKAG]) by phosphorylation.
- prkaa1 group indirectly activates slc2a4 group (slc2a4, slc2a1b, slc2a1c, 111233768 [SLC2A1]).
- prkaa1 group indirectly inhibits pck1/pck2 and g6pc2 group (g6pc2, g6pc3, g6pc1a.1, g6pc1a.2).
- prkaa1 group inhibits acacb by phosphorylation.
- acacb is linked to cpt1ab group via Malonyl-CoA.
- prkcq activates ikbkb group and mapk8b group.
- prkcq is linked to Diacylglycerol (relation type not given).
- akt1 group (akt1, akt3b, akt3a, akt2, 111234315 [AKT]) is linked to N-Acylsphingosine (relation type not given).
- cd36 is linked to Fatty acid (relation type not given).
- lepb activates lepr.
- adipor2/adipor1a indirectly activates pparaa/pparab.
- adipor2/adipor1a binds appl1.
- Calcium cation activates 111238941 [CAMKK2].
- 111238941 [CAMKK2] activates prkaa1 group by phosphorylation.
- rxrbb group (rxrbb, rxrab, rxrba, rxrgb) is linked to 9-cis-Retinoic acid (relation type not given).

## Genes
- tnfa (111220854): tumor necrosis factor-like [K03156]
- tnfb (111222585): tumor necrosis factor-like [K03156]
- tnfrsf1a (111230077): tumor necrosis factor receptor superfamily member 1A isoform X1 [K03158]
- tradd (111221183): tumor necrosis factor receptor type 1-associated DEATH domain protein [K03171]
- tnfrsf1b (111223963): uncharacterized protein LOC111223963 isoform X1 [K05141]
- 111217845: TNF receptor-associated factor 2-like [K03173; EC 2.3.2.27]
- traf2b (111240026): TNF receptor-associated factor 2-like isoform X1 [K03173; EC 2.3.2.27]
- traf2a (111229789): TNF receptor-associated factor 2-like [K03173; EC 2.3.2.27]
- mtor (111227586): serine/threonine-protein kinase mTOR isoform X1 [K07203; EC 2.7.11.1]
- mapk8b (111219534): mitogen-activated protein kinase 8-like [K04440; EC 2.7.11.24]
- mapk9 (111226417): mitogen-activated protein kinase 9-like [K04440; EC 2.7.11.24]
- mapk10 (111234720): mitogen-activated protein kinase 10 isoform X1 [K04440; EC 2.7.11.24]
- mapk8a (111235092): mitogen-activated protein kinase 8-like isoform X1 [K04440; EC 2.7.11.24]
- 111220255: inhibitor of nuclear factor kappa-B kinase subunit alpha-like [K04467; EC 2.7.11.10]
- 111234378: inhibitor of nuclear factor kappa-B kinase subunit alpha-like [K04467; EC 2.7.11.10]
- ikbkb (111236497): inhibitor of nuclear factor kappa-B kinase subunit beta [K07209; EC 2.7.11.10]
- ikbkg (111236982): NF-kappa-B essential modulator isoform X1 [K07210]
- nfkbiab (111225264): NF-kappa-B inhibitor alpha [K04734]
- 111238330: NF-kappa-B inhibitor alpha-like [K04734]
- nfkbie (111216480): NF-kappa-B inhibitor epsilon [K05872]
- nfkb1 (111233505): LOW QUALITY PROTEIN: nuclear factor NF-kappa-B p105 subunit [K02580]
- rela (111226894): transcription factor p65 isoform X1 [K04735]
- socs3b (111220086): suppressor of cytokine signaling 3 [K04696]
- socs3a (111227252): suppressor of cytokine signaling 3 [K04696]
- si:ch73-335l21.1 (111233019): insulin receptor substrate 1 [K16172]
- irs2b (111218308): insulin receptor substrate 2 [K07187]
- 111222710: insulin receptor substrate 2 [K07187]
- 111233462: insulin receptor substrate 2 [K07187]
- akt1 (111225465): RAC-alpha serine/threonine-protein kinase [K04456; EC 2.7.11.1]
- akt3b (111238251): RAC-gamma serine/threonine-protein kinase-like isoform X1 [K04456; EC 2.7.11.1]
- akt3a (111235389): RAC-gamma serine/threonine-protein kinase [K04456; EC 2.7.11.1]
- 111234315: RAC-beta serine/threonine-protein kinase-like [K04456; EC 2.7.11.1]
- akt2 (111233400): RAC-beta serine/threonine-protein kinase [K04456; EC 2.7.11.1]
- cd36 (111224934): platelet glycoprotein 4 [K06259]
- acsl5 (111219846): long-chain-fatty-acid--CoA ligase 5 [K01897; EC 6.2.1.3]
- acsl4a (111226568): long-chain-fatty-acid--CoA ligase 4 [K01897; EC 6.2.1.3]
- 111226578: long-chain-fatty-acid--CoA ligase 1-like [K01897; EC 6.2.1.3]
- acsl2 (111231784): long-chain-fatty-acid--CoA ligase 1-like [K01897; EC 6.2.1.3]
- acsl3a (111232861): long-chain-fatty-acid--CoA ligase 3 isoform X1 [K01897; EC 6.2.1.3]
- acsl3b (111229033): long-chain-fatty-acid--CoA ligase 3-like [K01897; EC 6.2.1.3]
- acsl6 (111234295): long-chain-fatty-acid--CoA ligase 6 isoform X1 [K01897; EC 6.2.1.3]
- acsl1a (111231372): long-chain-fatty-acid--CoA ligase 1-like isoform X1 [K01897; EC 6.2.1.3]
- acsbg2 (111216751): long-chain-fatty-acid--CoA ligase ACSBG2 isoform X1 [K15013; EC 6.2.1.3]
- 111236483: long-chain-fatty-acid--CoA ligase ACSBG2-like isoform X1 [K15013; EC 6.2.1.3]
- acsbg1 (111228437): long-chain-fatty-acid--CoA ligase ACSBG1 [K15013; EC 6.2.1.3]
- prkcq (111224634): protein kinase C theta type isoform X1 [K18052; EC 2.7.11.13]
- lepb (111224940): leptin-B-like [K05424]
- lepr (111222157): leptin receptor [K05062]
- jak2 (111234160): tyrosine-protein kinase JAK2 isoform X1 [K04447; EC 2.7.10.2]
- jak2b (111236466): tyrosine-protein kinase JAK2-like [K04447; EC 2.7.10.2]
- stat3 (111217480): signal transducer and activator of transcription 3 isoform X1 [K04692]
- 111230638: pro-opiomelanocortin-like [K05228]
- 111240052: pro-opiomelanocortin [K05228]
- 111238516: pro-opiomelanocortin-like [K05228]
- asip2b (111229047): agouti-signaling protein-like [K05231]
- npy (111223157): pro-neuropeptide Y [K05232]
- 111236775: peptide YY-like [K05232]
- ppargc1a (111231592): peroxisome proliferator-activated receptor gamma coactivator 1-alpha isoform X1 [K07202]
- pck1 (111231558): phosphoenolpyruvate carboxykinase, cytosolic [GTP] [K01596; EC 4.1.1.32]
- pck2 (111239288): phosphoenolpyruvate carboxykinase [GTP], mitochondrial isoform X1 [K01596; EC 4.1.1.32]
- g6pc2 (111218458): glucose-6-phosphatase 2 [K01084; EC 3.1.3.9]
- g6pc3 (111220288): glucose-6-phosphatase 3 [K01084; EC 3.1.3.9]
- g6pc1a.1 (111220384): glucose-6-phosphatase-like [K01084; EC 3.1.3.9]
- g6pc1a.2 (111220385): glucose-6-phosphatase isoform X1 [K01084; EC 3.1.3.9]
- ptpn11a (111217827): tyrosine-protein phosphatase non-receptor type 11 [K07293; EC 3.1.3.48]
- ptpn11b (111227612): tyrosine-protein phosphatase non-receptor type 11-like isoform X1 [K07293; EC 3.1.3.48]
- pparaa (111224758): peroxisome proliferator-activated receptor alpha isoform X1 [K07294]
- pparab (111229843): peroxisome proliferator-activated receptor alpha-like [K07294]
- rxrbb (111238777): retinoic acid receptor RXR-beta-A-like isoform X1 [K08524]
- rxrab (111237507): retinoic acid receptor RXR-alpha [K08524]
- rxrba (111239434): retinoic acid receptor RXR-beta-A isoform X1 [K08525]
- rxrgb (111232127): retinoic acid receptor RXR-gamma-B [K08526]
- adipor2 (111224774): adiponectin receptor protein 2-like [K07297]
- adipor1a (111221887): adiponectin receptor protein 1 [K07297]
- appl1 (111219333): DCC-interacting protein 13-alpha [K08733]
- stk11 (111228977): serine/threonine-protein kinase STK11 [K07298; EC 2.7.11.1]
- 111238941: calcium/calmodulin-dependent protein kinase kinase 2-like isoform X1 [K07359; EC 2.7.11.17]
- prkaa1 (111237369): 5'-AMP-activated protein kinase catalytic subunit alpha-1 [K07198; EC 2.7.11.31]
- prkaa2 (111226317): 5'-AMP-activated protein kinase catalytic subunit alpha-2 isoform X1 [K07198; EC 2.7.11.31]
- prkab1b (111227720): 5'-AMP-activated protein kinase, regulatory beta subunit [K07199]
- prkab1a (111237513): 5'-AMP-activated protein kinase, regulatory beta subunit [K07199]
- prkab2 (111229154): 5'-AMP-activated protein kinase, regulatory beta subunit [K07199]
- prkag3b (111218364): 5'-AMP-activated protein kinase, regulatory gamma subunit [K07200]
- prkag1 (111221637): 5'-AMP-activated protein kinase subunit gamma-1 isoform X1 [K07200]
- 111236884: 5'-AMP-activated protein kinase, regulatory gamma subunit [K07200]
- 111238978: 5'-AMP-activated protein kinase, regulatory gamma subunit [K07200]
- prkag3a (111238725): 5'-AMP-activated protein kinase, regulatory gamma subunit [K07200]
- acacb (111228114): acetyl-CoA carboxylase 2 isoform X1 [K01946; EC 6.4.1.2, 6.3.4.14, 2.1.3.15]
- 111219542: carnitine O-palmitoyltransferase 1, liver isoform-like isoform X1 [K08765; EC 2.3.1.21]
- cpt1ab (111228696): carnitine O-palmitoyltransferase 1, liver isoform-like [K08765; EC 2.3.1.21]
- cpt1b (111228616): carnitine O-palmitoyltransferase 1, liver isoform-like isoform X1 [K08765; EC 2.3.1.21]
- cpt1a2b (111223785): carnitine O-palmitoyltransferase 1, liver isoform-like isoform X1 [K08765; EC 2.3.1.21]
- 111233768: solute carrier family 2, facilitated glucose transporter member 1-like [K07299]
- slc2a1b (111233544): solute carrier family 2, facilitated glucose transporter member 1-like [K07299]
- slc2a1c (111237123): solute carrier family 2, facilitated glucose transporter member 1-like [K07299]
- slc2a4 (111232998): solute carrier family 2, facilitated glucose transporter member 4 [K07191]

## Compounds on the reference map, across all species
Acyl-CoA; Calcium cation; Malonyl-CoA; Fatty acid; Diacylglycerol; N-Acylsphingosine; Long-chain fatty acid; 9-cis-Retinoic acid

The pathway described above: Adipocytokine signaling pathway - Seriola dumerili (greater amberjack)
KEGG pathway sdu04920
Class: Organismal Systems > Endocrine system

Increased adipocyte volume and number are positively correlated with leptin production, and negatively correlated with production of adiponectin. Leptin is an important regulator of energy intake and metabolic rate primarily by acting at hypothalamic nuclei. Leptin exerts its anorectic effects by modulating the levels of neuropeptides such as NPY, AGRP, and alpha-MSH. This leptin action is through the JAK kinase, STAT3 phosphorylation, and nuclear transcriptional effect. Adiponectin lowers plasma glucose and FFAs. These effects are partly accounted for by adiponectin-induced AMPK activation, which in turn stimulates skeletal muscle fatty acid oxidation and glucose uptake. Furthermore, activation of AMPK by adiponectin suppresses endogenous glucose production, concomitantly with inhibition of PEPCK and G6Pase expression. The proinflammatory cytokine TNFalpha has been implicated as a link between obesity and insulin resistance. TNFalpha interferes with early steps of insulin signaling. Several data have shown that TNFalpha inhibits IRS1 tyrosine phosphorylation by promoting its serine phosphorylation. Among the serine/threonine kinases activated by TNFalpha, JNK, mTOR and IKK have been shown to be involved in this phosphorylation.

## Related pathways
- MAPK signaling pathway; Insulin signaling pathway
